Formation of Incision Complex in GG-NER

Organism: Mus musculus
Source: Reactome R-MMU-5696395

Inferred computationally, by protein orthology, from the curated human pathway; names of forms and residue numbers follow that pathway's proteins.

References, PMID: 11511374, 17466626, 16491090, 15590680, 17948053, 23038248, 9716411, 19940136, 14517266, 17000769

Parent pathway: Global Genome Nucleotide Excision Repair (GG-NER)

Steps in order:

Step 1: TFIIH binds GG-NER site to form a verification complex
Equation: Ub:XPC:RAD23:CETN2:Distorted dsDNA:PAR-UV-DDB:PAR-PARP1,PAR-PARP2 + TFIIH → Ub:XPC:RAD23:CETN2:Distorted dsDNA:PAR-UV-DDB:TFIIH:PAR-PARP1,PAR-PARP2
Location: nucleoplasm
Where:
  Ub:XPC:RAD23:CETN2:Distorted dsDNA:PAR-UV-DDB:PAR-PARP1,PAR-PARP2 = complex of Ub:XPC:RAD23:CETN2:Distorted dsDNA:PAR-UV-DDB, PAR-PARP1,PAR-PARP2 dimers
  Ub:XPC:RAD23:CETN2:Distorted dsDNA:PAR-UV-DDB = complex of Ub:XPC:RAD23:CETN2, PAR-UV-DDB, Distorted dsDNA
  Ub:XPC:RAD23:CETN2 = complex of CETN2, RAD23, Ub:XPC
  RAD23 = any of RAD23B, RAD23A
  Ub:XPC = complex of Ubiquitin, Ub-XPC
  Ubiquitin = any of Ubiquitin (Uba52), Ubiquitin (Ubb 1), Ubiquitin (Pps27a) (Rps27a), Rps27a(77-152), Ubiquitin (Ubc 1), Ubiquitin (Ubc 2), Ubiquitin (Ubc 3), Ubiquitin related 1 (Ubc r1), Ubiquitin (Ubc 4), Ubiquitin (Ubc 5), Ubiquitin (Ubc 6), Ubiquitin (Ubc 7), Ubiquitin (Ubc 8)
  Ub-XPC: with ubiquitinylated lysine
  PAR-UV-DDB = complex of DDB1:PAR-DDB2, CUL4, Rbx1(2-108)
  DDB1:PAR-DDB2 = complex of DDB1, PAR-DDB2
  PAR-DDB2: with L-glutamyl-5-poly(ADP-ribose)
  CUL4 = any of CUL4A, CUL4B
  PAR-PARP1,PAR-PARP2 dimers = complex of 2 PAR-PARP1,PAR-PARP2
  PAR-PARP1,PAR-PARP2 = any of PAR-PARP1 (Parp1), PAR-PARP2 (Parp2)
  PAR-PARP1 (Parp1): with L-glutamyl-5-poly(ADP-ribose)
  PAR-PARP2 (Parp2): with L-glutamyl-5-poly(ADP-ribose)
  TFIIH = complex of GTF2H1, GTF2H3, GTF2H5, GTF2H4, CAK, ERCC2, ERCC3, GTF2H2
  CAK = complex of CDK7, CCNH, MNAT1
  Ub:XPC:RAD23:CETN2:Distorted dsDNA:PAR-UV-DDB:TFIIH:PAR-PARP1,PAR-PARP2 = complex of Ub:XPC:RAD23:CETN2:Distorted dsDNA:PAR-UV-DDB:PAR-PARP1,PAR-PARP2, TFIIH
References, PMID: 12080057, 8692841, 11511374, 15220921, 9771713, 9130708, 10526214, 11007478, 10734143, 25154395, 14517266
Follows, from another pathway: PARP1 or PARP2 PARylates DDB2 and autoPARylates (in DNA Damage Recognition in GG-NER)
Next: step 2

Step 2: Recruitment of XPA and release of CAK
Equation: XPA + Ub:XPC:RAD23:CETN2:Distorted dsDNA:PAR-UV-DDB:TFIIH:PAR-PARP1,PAR-PARP2 → CAK + Ub:XPC:RAD23:CETN2:Distorted dsDNA:PAR-UV-DDB:TFIIH Core:XPA:PAR-PARP1,PAR-PARP2
Location: nucleoplasm
Where:
  Ub:XPC:RAD23:CETN2:Distorted dsDNA:PAR-UV-DDB:TFIIH Core:XPA:PAR-PARP1,PAR-PARP2 = complex of XPA, Ub:XPC:RAD23:CETN2:Distorted dsDNA:PAR-UV-DDB:PAR-PARP1,PAR-PARP2, TFIIH Core
  TFIIH Core = complex of GTF2H1, GTF2H3, GTF2H5, GTF2H4, ERCC2, ERCC3, GTF2H2
References, PMID: 19056823, 23038248, 11278856, 25154395, 18614043, 20368362
Next: step 3

Step 3: CHD1L is recruited to GG-NER site
Equation: CHD1L + Ub:XPC:RAD23:CETN2:Distorted dsDNA:PAR-UV-DDB:TFIIH Core:XPA:PAR-PARP1,PAR-PARP2 → Ub:XPC:RAD23:CETN2:Distorted dsDNA:PAR-UV-DDB:TFIIH Core:XPA:PAR-PARP1,PAR-PARP2:CHD1L
Location: nucleoplasm
Where:
  Ub:XPC:RAD23:CETN2:Distorted dsDNA:PAR-UV-DDB:TFIIH Core:XPA:PAR-PARP1,PAR-PARP2:CHD1L = complex of CHD1L, Ub:XPC:RAD23:CETN2:Distorted dsDNA:PAR-UV-DDB:TFIIH Core:XPA:PAR-PARP1,PAR-PARP2
References, PMID: 23045548, 19661379
Next: step 4

Step 4: ERCC2 and ERCC3 DNA helicases form an open bubble structure in damaged DNA
Equation: ATP + Ub:XPC:RAD23:CETN2:Distorted dsDNA:PAR-UV-DDB:TFIIH Core:XPA:PAR-PARP1,PAR-PARP2:CHD1L → ADP + Pi + Ub:XPC:RAD23:CETN2:Open bubble-dsDNA:PAR-UV-DDB:TFIIH Core:XPA:PAR-PARP1,PAR-PARP2:CHD1L
Location: nucleoplasm
Catalyst: Ub:XPC:RAD23:CETN2:Distorted dsDNA:PAR-UV-DDB:TFIIH Core:XPA:PAR-PARP1,PAR-PARP2:CHD1L, helicase activity
Where:
  Ub:XPC:RAD23:CETN2:Open bubble-dsDNA:PAR-UV-DDB:TFIIH Core:XPA:PAR-PARP1,PAR-PARP2:CHD1L = complex of PAR-PARP1,PAR-PARP2 dimers, XPA, TFIIH Core, Ub:XPC:RAD23:CETN2:Open bubble-dsDNA:PAR-UV-DDB, CHD1L
  Ub:XPC:RAD23:CETN2:Open bubble-dsDNA:PAR-UV-DDB = complex of Ub:XPC:RAD23:CETN2, PAR-UV-DDB, damaged DNA with open bubble structure
References, PMID: 17466626, 16491090, 11141066, 22081108, 19713942, 20876134, 19941824, 23352696
Next: step 5

Step 5: SUMOylation of XPC
Equation: SUMO1,2,3:UBE2I + Ub:XPC:RAD23:CETN2:Open bubble-dsDNA:PAR-UV-DDB:TFIIH Core:XPA:PAR-PARP1,PAR-PARP2:CHD1L → Ube2i + Ub,SUMO:XPC:RAD23:CETN2:Open bubble-dsDNA:PAR-UV-DDB:TFIIH Core:XPA:PAR-PARP1, PAR-PARP2:CHD1L
Location: nucleoplasm
Catalyst: PIAS1,3, SUMO transferase activity
Where:
  SUMO1,2,3:UBE2I = any of SUMO1:C93-UBE2I, SUMO2:UBE2I, SUMO3:UBE2I
  SUMO1:C93-UBE2I = complex of UBE2I-G97-SUMO1, SUMO1-C93-UBE2I
  UBE2I-G97-SUMO1: with S-(glycyl)-L-cysteine (Cys-Gly) at 97
  SUMO1-C93-UBE2I: with S-(glycyl)-L-cysteine (Cys-Gly) at 93
  SUMO2:UBE2I = complex of UBE2I-G93-SUMO2, SUMO2-C93-UBE2I
  UBE2I-G93-SUMO2: with S-(glycyl)-L-cysteine (Cys-Gly) at 93
  SUMO2-C93-UBE2I: with S-(glycyl)-L-cysteine (Cys-Gly) at 93
  SUMO3:UBE2I = complex of UBE2I-G92-SUMO3, SUMO3-C93-UBE2I
  UBE2I-G92-SUMO3: with S-(glycyl)-L-cysteine (Cys-Gly) at 92
  SUMO3-C93-UBE2I: with S-(glycyl)-L-cysteine (Cys-Gly) at 93
  Ub,SUMO:XPC:RAD23:CETN2:Open bubble-dsDNA:PAR-UV-DDB:TFIIH Core:XPA:PAR-PARP1, PAR-PARP2:CHD1L = complex of PAR-UV-DDB, PAR-PARP1,PAR-PARP2 dimers, XPA, TFIIH Core, CHD1L, Ub,SUMO:XPC:RAD23:CETN2, damaged DNA with open bubble structure
  Ub,SUMO:XPC:RAD23:CETN2 = complex of Ub,SUMO:XPC, CETN2, RAD23
  Ub,SUMO:XPC = complex of Ubiquitin, Ub,SUMO-XPC, SUMO1,2,3
  Ub,SUMO-XPC: with ubiquitinylated lysine, sumoylated lysine
  SUMO1,2,3 = any of SUMO1, Sumo2, Sumo3
  PIAS1,3 = any of Pias1, PIAS3
References, PMID: 26042670, 23751493, 26151477, 16030353
Next: step 6

Step 6: RNF111 ubiquitinates SUMOylated XPC
Equation: Ub,SUMO:XPC:RAD23:CETN2:Open bubble-dsDNA:PAR-UV-DDB:TFIIH Core:XPA:PAR-PARP1, PAR-PARP2:CHD1L + K63polyUb:C87-UBE2N:UBE2V2 → Open bubble-dsDNA:PAR-UV-DDB:TFIIH Core:XPA:PAR-PARP1, PAR-PARP2:CHD1L + UBE2N:UBE2V2 + Ub,SUMO,K63polyUb:XPC:RAD23:CETN2
Location: nucleoplasm
Catalyst: RNF111, ubiquitin protein ligase activity (EC 2.3.2.-)
Where:
  K63polyUb:C87-UBE2N:UBE2V2 = complex of UBE2V2, K63polyUb:C87-UBE2N
  K63polyUb:C87-UBE2N = complex of K63-Ub, K63polyUb-C87-UBE2N
  K63-Ub = any of Ub-63-RPS27A(1-76) (Uba52), Ub-63-UBA52(1-76) (Ubb), Ub-63-UBB(1-76) (Rps27a), Ub-63-UBC(1-76)
  Ub-63-RPS27A(1-76) (Uba52): with ubiquitinylated lysine at 63
  Ub-63-UBA52(1-76) (Ubb): with ubiquitinylated lysine at 63
  Ub-63-UBB(1-76) (Rps27a): with ubiquitinylated lysine at 63
  Ub-63-UBC(1-76): with ubiquitinylated lysine at 63
  K63polyUb-C87-UBE2N: with S-(glycyl)-L-cysteine (Cys-Gly) at 87
  Open bubble-dsDNA:PAR-UV-DDB:TFIIH Core:XPA:PAR-PARP1, PAR-PARP2:CHD1L = complex of PAR-UV-DDB, PAR-PARP1,PAR-PARP2 dimers, XPA, TFIIH Core, CHD1L, damaged DNA with open bubble structure
  UBE2N:UBE2V2 = complex of UBE2V2, UBE2N
  Ub,SUMO,K63polyUb:XPC:RAD23:CETN2 = complex of Ub,SUMO,K63polyUb:XPC, CETN2, RAD23
  Ub,SUMO,K63polyUb:XPC = complex of Ub,SUMO,K63polyUb-XPC, Ubiquitin, K63-Ub, SUMO1,2,3
  Ub,SUMO,K63polyUb-XPC: with 2 x ubiquitinylated lysine, sumoylated lysine
References, PMID: 23751493, 26151477
Next: step 7

Step 7: Formation of the pre-incision complex in GG-NER
Equation: RPA heterotrimer + ERCC5 + Open bubble-dsDNA:PAR-UV-DDB:TFIIH Core:XPA:PAR-PARP1, PAR-PARP2:CHD1L → GG-NER pre-incision complex:Open bubble-dsDNA
Location: nucleoplasm
Where:
  RPA heterotrimer = complex of Rpa2, RPA1, Rpa3
  GG-NER pre-incision complex:Open bubble-dsDNA = complex of RPA heterotrimer, ERCC5, Open bubble-dsDNA:PAR-UV-DDB:TFIIH Core:XPA:PAR-PARP1, PAR-PARP2:CHD1L
References, PMID: 17466625, 9699634, 15590680, 7700386, 9716411, 17000769
Next: step 10

Step 8: USP45 deubiquitinates ERCC1
Equation: Ub:ERCC1 + H2O → Ubiquitin + ERCC1
Location: nucleoplasm
Catalyst: USP45, cysteine-type deubiquitinase activity (EC 3.4.19.12)
Where:
  Ub:ERCC1 = complex of Ubiquitin, Ub-ERCC1
  Ub-ERCC1: with ubiquitinylated lysine
References, PMID: 25538220
Next: step 9

Step 9: ERCC1 binds ERCC4 (XPF)
Equation: ERCC4 + ERCC1 → ERCC1:ERCC4
Location: nucleoplasm
Where:
  ERCC1:ERCC4 = complex of ERCC4, ERCC1
References, PMID: 7559382
Next: step 10

Step 10: Binding of ERCC1:ERCC4 (ERCC1:XPF) to pre-incision complex in GG-NER
Equation: GG-NER pre-incision complex:Open bubble-dsDNA + ERCC1:ERCC4 → GG-NER incision complex:Open bubble dsDNA
Location: nucleoplasm
Where:
  GG-NER incision complex:Open bubble dsDNA = complex of GG-NER pre-incision complex:Open bubble-dsDNA, ERCC1:ERCC4
References, PMID: 17948053, 19940136, 14517266
Leads on, in another pathway, to: 5'- incision of DNA by ERCC1:ERCC4 in GG-NER (in Dual Incision in GG-NER)

Members (43): Ccnh, Cdk7, Cetn2, Chd1l, Cul4a, Cul4b, Ddb1, Ddb2, Ercc1, Ercc2, Ercc3, Ercc4, Ercc5, Gtf2h1, Gtf2h2, Gtf2h3, Gtf2h4, Gtf2h5, Mnat1, Parp1, Parp2, Pias1, Pias3, Rad23a, Rad23b, Rbx1, Rnf111, Rpa1, Rpa2, Rpa3, Rps27a, Sumo1, Sumo2, Sumo3, Uba52, Ubb, Ubc, Ube2i, Ube2n, Ube2v2, Usp45, Xpa, Xpc